IMP biosynthesis via salvage pathway in Saprospira grandis str. Lewin

Class: Purine metabolism. Proteins placed by automatic annotation (unreviewed entries).

Sub-pathway: IMP from hypoxanthine
Step 1 of 1: hypoxanthine phosphoribosyltransferase (EC 2.4.2.8). Genes: hpt (SGRA_4006, H6L8J6)
  IMP + diphosphate = hypoxanthine + 5-phospho-alpha-D-ribose 1-diphosphate [RHEA:17973]
  GMP + diphosphate = guanine + 5-phospho-alpha-D-ribose 1-diphosphate [RHEA:25424]
